One subsystem of Zymoseptoria_brevis_gca_000966595.ASM96659v1-M-810.5470989025537 (icakin/zt-temperature-prothioconazole), a genome-scale metabolic model of Zymoseptoria brevis: 27 reactions and 5 genes.
The model file names no subsystems; reactions are grouped by the subsystem or pathway that their identifiers have in BiGG, VMH, KEGG or MetaCyc, so a group may be only a fragment of its pathway.

- (R)-3-hydroxy-decanoyl-[acp] + 2 H+ → water + (2E)-decenoyl-[acp] in the cytosol. enoyl-CoA hydratase (4.2.1.-|2.3.1.-), no gene assigned.
- (R)-3-hydroxy-dodecanoyl-[acp] + 2 H+ → water + (2E)-dodecenoyl-[acp] in the cytosol. enoyl-CoA hydratase (4.2.1.-|2.3.1.-), no gene assigned.
- (R)-3-hydroxy-palmitoyl-[acp] + 2 H+ → water + (2E)-hexadecenoyl-[acp] in the cytosol. enoyl-CoA hydratase (4.2.1.-|2.3.1.-), no gene assigned.
- (R)-3-hydroxy-stearoyl-[acp] + 2 H+ → water + (2E)-octadecenoyl-[acp] in the cytosol. enoyl-CoA hydratase (4.2.1.-|2.3.1.-), no gene assigned.
- (R)-3-hydroxy-tetradecanoyl-[acp] + 4 H+ → water + (2E)-tetradecenoyl-[acp] in the cytosol. enoyl-CoA hydratase (4.2.1.-|2.3.1.-), no gene assigned.
- acetyl-CoA(4-) + ATP(4-) + hydrogencarbonate → ADP(3-) + H+ + malonyl-CoA(5-) + hydrogenphosphate in the cytosol. acetyl-CoA:carbon-dioxide ligase (ADP-forming) (6.4.1.2) (EC 6.3.4.14), encoded by KJY00517.
- holo-[acp] + malonyl-CoA(5-) ⇌ coenzyme A(4-) + malonyl-[acp] in the cytosol. Malonyl-CoA:[acyl-carrier-protein] S-malonyltransferase (2.3.1.39|2.3.1.85|2.3.1.86|2.3.1.-), encoded by KJX94670.
- acyl-carrier protein + coenzyme A(4-) ⇌ acyl-CoA + holo-[acp] in the cytosol. acetyl-CoA:[acyl-carrier-protein] S-acetyltransferase (2.3.1.38) (EC 2.3.1.85, 2.3.1.86, 2.3.1.-), encoded by KJX94670.
- holo-[acp] + acetyl-CoA(4-) ⇌ acetyl-[acp] + coenzyme A(4-) + H+ in the cytosol. [acyl-carrier-protein] S-acetyltransferase (2.3.1.38) (EC 2.3.1.85, 2.3.1.86, 2.3.1.-), encoded by KJX94670.
- acetyl-[acp] + H+ + malonyl-[acp] → holo-[acp] + acetoacetyl-[acp] + carbon dioxide in the cytosol. fatty-acyl-CoA synthase (2.3.1.41|2.3.1.85|2.3.1.86|2.3.1.179|2.3.1.-), encoded by KJX94670.
- butyryl-[acp] + coenzyme A(4-) ⇌ holo-[acp] + butyryl-CoA(4-) in the cytosol. [acyl-carrier-protein] S-acyltransferase (3.1.38|2.3.1.85|2.3.1.86|2.3.1.-) (EC 2.3.1.38), encoded by KJX94670.
- decanoyl-[acp] + coenzyme A(4-) ⇌ holo-[acp] + decanoyl-CoA in the cytosol. [acyl-carrier-protein] S-acyltransferase (2.3.1.38|2.3.1.39) (EC 2.3.1.85, 2.3.1.86, 2.3.1.-), encoded by KJX94670.
- dodecanoyl-[acp] + coenzyme A(4-) ⇌ holo-[acp] + dodecanoyl-CoA in the cytosol. [acyl-carrier-protein] S-acyltransferase (2.3.1.38|2.3.1.39) (EC 2.3.1.85, 2.3.1.86, 2.3.1.-), encoded by KJX94670.
- palmitoyl-[acp] + coenzyme A(4-) ⇌ holo-[acp] + palmitoyl-CoA(4-) in the cytosol. [acyl-carrier-protein] S-acyltransferase (2.3.1.38|2.3.1.39) (EC 2.3.1.85, 2.3.1.86, 2.3.1.-), encoded by KJX94670.
- hexanoyl-[acp] + coenzyme A(4-) ⇌ holo-[acp] + hexanoyl-CoA(4-) in the cytosol. [acyl-carrier-protein] S-acyltransferase (2.3.1.38|2.3.1.39) (EC 2.3.1.85, 2.3.1.86, 2.3.1.-), encoded by KJX94670.
- octanoyl-[acp] + coenzyme A(4-) ⇌ holo-[acp] + octanoyl-CoA(4-) in the cytosol. [acyl-carrier-protein] S-acyltransferase (2.3.1.38|2.3.1.39) (EC 2.3.1.85, 2.3.1.86, 2.3.1.-), encoded by KJX94670.
- stearoyl-[acp] + coenzyme A(4-) ⇌ holo-[acp] + stearoyl-CoA(4-) in the cytosol. [acyl-carrier-protein] S-acyltransferase (2.3.1.38|2.3.1.39) (EC 2.3.1.85, 2.3.1.86, 2.3.1.-), encoded by KJX94670.
- tetradecanoyl-[acp] + coenzyme A(4-) ⇌ holo-[acp] + myristoyl-CoA(4-) in the cytosol. [acyl-carrier-protein] S-acyltransferase (2.3.1.38|2.3.1.39) (EC 2.3.1.85, 2.3.1.86, 2.3.1.-), encoded by KJX94670.
- acetoacetyl-[acp] + NADPH(4-) → (R)-3-hydroxy-butanoyl-[acp] + NADP(3-) in the cytosol. 3-oxoacyl-[acyl-carrier-protein] reductase (1.1.1.100), encoded by KJX92359 or KJX98098 or KJX99297.
- decanoyl-[acp] + malonyl-[acp] → 3-oxo-dodecanoyl-[acp] + holo-[acp] + carbon dioxide + H+ in the cytosol. Decanoyl-[acyl-carrier protein]:malonyl-[acyl-carrier-protein] C-acyltransferase (decarboxylating) (2.3.1.41) (EC 2.3.1.85, 2.3.1.86, 2.3.1.179, 2.3.1.-), encoded by KJX94670.
- dodecanoyl-[acp] + malonyl-[acp] → 3-oxo-tetradecanoyl-[acp] + holo-[acp] + carbon dioxide + 3 H+ in the cytosol. dodecanoyl-[acyl-carrier-protein]:malonyl-[acyl-carrier-protein] C-acyltransferase (decarboxylating) (2.3.1.41) (EC 2.3.1.85, 2.3.1.86, 2.3.1.179, 2.3.1.-), encoded by KJX94670.
- butyryl-[acp] + malonyl-[acp] + H+ → 3-oxo-hexanoyl-[acp] + holo-[acp] + carbon dioxide in the cytosol. butyryl-[acyl-carrier protein]:malonyl-[acyl-carrier-protein] C-acyltransferase (decarboxylating) (2.3.1.41) (EC 2.3.1.85, 2.3.1.86, 2.3.1.179, 2.3.1.-), encoded by KJX94670.
- tetradecanoyl-[acp] + malonyl-[acp] + H+ → 3-oxo-hexadecanoyl-[acp] + holo-[acp] + carbon dioxide in the cytosol. Tetradecanoyl-[acyl-carrier protein]:malonyl-[acyl-carrier-protein] C-acyltransferase (decarboxylating) (2.3.1.86) (EC 2.3.1.41, 2.3.1.85, 2.3.1.179, 2.3.1.-), encoded by KJX94670.
- acetyl-CoA(4-) + ATP(4-) + hydrogencarbonate → ADP(3-) + H+ + malonyl-CoA(5-) + hydrogenphosphate in the mitochondrion. acetyl-CoA:carbon-dioxide ligase (ADP-forming) (6.4.1.2) (EC 6.3.4.14), encoded by KJY00517.
- holo-[acp] + malonyl-CoA(5-) ⇌ coenzyme A(4-) + malonyl-[acp] in the mitochondrion. Malonyl-CoA:[acyl-carrier-protein] S-malonyltransferase (2.3.1.39|2.3.1.85|2.3.1.86|2.3.1.-), encoded by KJX94670.
- butyryl-[acp] + coenzyme A(4-) ⇌ holo-[acp] + butyryl-CoA(4-) in the mitochondrion. [acyl-carrier-protein] S-acyltransferase (3.1.38|2.3.1.85|2.3.1.86|2.3.1.-) (EC 2.3.1.38), encoded by KJX94670.
- butyryl-[acp] + malonyl-[acp] + H+ → 3-oxo-hexanoyl-[acp] + holo-[acp] + carbon dioxide in the mitochondrion. butyryl-[acyl-carrier protein]:malonyl-[acyl-carrier-protein] C-acyltransferase (decarboxylating) (2.3.1.41) (EC 2.3.1.85, 2.3.1.86, 2.3.1.179, 2.3.1.-), encoded by KJX94670.

Genes: KJX92359, KJX98098, KJX99297, KJX94670, KJY00517

Subsystem: Fatty acid biosynthesis